Clusters of the STRING functional association network
Organism: Staphylococcus saprophyticus
Each line gives the genes, then the name.

AMG18712.1, AMG18713.1, AMG18714.1, AMG18715.1, AMG18798.1, AMG18799.1, AMG18800.1, AMG19305.1, AMG19606.1, AMG19698.1, AMG20469.1, AMG20482.1 -> Periplasmic binding protein, and FecCD transport family
AMG18798.1, AMG18799.1, AMG18800.1, AMG19606.1, AMG20482.1 -> Siderophore-dependent iron import into cell, and Periplasmic binding protein
AMG18712.1, AMG18713.1, AMG18714.1, AMG18715.1, AMG19305.1, AMG20469.1 -> Periplasmic binding protein, and FecCD transport family
AMG19776.1, AMG19777.1, AMG19778.1, AMG19779.1, AMG19780.1, AMG19781.1, fecD -> Biosynthesis of various secondary metabolites - part 3, and FecCD transport family
AMG18833.1, AMG18834.1, AMG18835.1, AMG18836.1, AMG18837.1, AMG18838.1, argS, AMG18840.1, AMG18841.1, AMG18842.1, AMG18843.1 -> Mostly uncharacterized, incl. Calycin, and Endonuclease III
AMG18833.1, AMG18834.1, AMG18835.1, AMG18836.1, AMG18837.1 -> Mixed, incl. ABC 3 transport family, and Iron coordination entity transport
argS, AMG18840.1, AMG18841.1, AMG18842.1, AMG18843.1 -> Mixed, incl. Calycin, and tRNA synthetases class I (C) catalytic domain
AMG18723.1, AMG18816.1, lipL, AMG18911.1, AMG18912.1, AMG21030.1, AMG21042.1, AMG19274.1, AMG19282.1, AMG19441.1, AL528_04760, AMG19628.1, AMG19629.1, AMG19728.1, AMG19768.1, AMG19907.1, AMG19908.1, AMG19909.1, AMG19910.1, AMG19919.1, lipM, AMG20407.1, AMG20408.1, AMG20470.1, AMG20505.1, AMG20568.1, pgsA, AMG20570.1, AMG20571.1, AMG20573.1, AMG20574.1, AMG20575.1, AMG20576.1, AMG20820.1, AMG20840.1, dltD, dltC, dltB, AMG20922.1, AMG20923.1, AMG20924.1, AMG20925.1, AMG20926.1, AMG20927.1, AMG20928.1, lipA, AMG20930.1, AMG20931.1, AMG20932.1, AMG20933.1, AMG20934.1 -> Mixed, incl. Two-component system, and Lipoic acid metabolism
AMG18723.1, AMG18816.1, AMG18911.1, AMG18912.1, AMG21030.1, AMG21042.1, AMG19274.1, AMG19282.1, AMG19441.1, AL528_04760, AMG19628.1, AMG19629.1, AMG19728.1, AMG19768.1, AMG19907.1, AMG19908.1, AMG19909.1, AMG19910.1, AMG19919.1, AMG20407.1, AMG20408.1, AMG20470.1, AMG20568.1, pgsA, AMG20570.1, AMG20571.1, AMG20573.1, AMG20574.1, AMG20575.1, AMG20576.1, AMG20820.1, dltD, dltC, dltB, AMG20922.1, AMG20923.1, AMG20924.1, AMG20925.1, AMG20926.1, AMG20927.1 -> Mixed, incl. Two-component system, and Aminopeptidase activity
AMG18723.1, AMG18816.1, AMG21042.1, AMG19274.1, AL528_04760, AMG19728.1, AMG19768.1, AMG19907.1, AMG19908.1, AMG19909.1, AMG19910.1, AMG19919.1, AMG20407.1, AMG20408.1, AMG20470.1, AMG20820.1, dltD, dltC, dltB, AMG20922.1, AMG20923.1, AMG20924.1, AMG20925.1, AMG20926.1, AMG20927.1 -> Mixed, incl. Lipoteichoic acid metabolic process, and Cation/H+ exchanger, CPA1 family
AMG21042.1, AMG19274.1, AMG19768.1, AMG19919.1, AMG20407.1, AMG20408.1, AMG20470.1, AMG20820.1, dltD, dltC, dltB, AMG20922.1, AMG20923.1, AMG20924.1, AMG20925.1, AMG20926.1, AMG20927.1 -> Mixed, incl. Lipoteichoic acid metabolic process, and Alpha/beta hydrolase of unknown function (DUF915)
AMG20820.1, dltD, dltC, dltB, AMG20922.1, AMG20923.1, AMG20924.1, AMG20925.1, AMG20926.1, AMG20927.1 -> Mixed, incl. Lipoteichoic acid metabolic process, and D-isomer specific 2-hydroxyacid dehydrogenase, NAD-binding domain conserved site
dltD, dltC, dltB, AMG20922.1, AMG20923.1 -> Lipoteichoic acid metabolic process
groS, groEL, clpX, lepA, AMG20282.1, hrcA, grpE, dnaK, dnaJ, prmA, AMG20288.1, clpB, clpP -> Protein folding, and Serine protease
AMG21042.1, AMG19768.1, AMG20407.1, AMG20408.1, AMG20470.1 -> Alpha/beta hydrolase of unknown function (DUF915), and NAD(P)H-binding
AMG18816.1, AMG19728.1, AMG19907.1, AMG19908.1, AMG19909.1, AMG19910.1 -> Mixed, incl. Quorum sensing, and LytTr DNA-binding domain
groS, groEL, hrcA, grpE, dnaK, dnaJ -> Protein folding chaperone, and Stress response
AMG19282.1, AMG19441.1, AMG19628.1, AMG19629.1, AMG20568.1, pgsA, AMG20570.1, AMG20571.1, AMG20573.1, AMG20574.1, AMG20575.1, AMG20576.1 -> Mixed, incl. Peptidase M16, C-terminal, and Alpha/beta hydrolase fold
pgsA, AMG20570.1, AMG20571.1, AMG20573.1, AMG20574.1, AMG20575.1, AMG20576.1 -> Mixed, incl. Peptidase M16, C-terminal, and UbiC transcription regulator-associated
lipL, lipM, AMG20505.1, AMG20840.1, AMG20928.1, lipA, AMG20930.1, AMG20931.1, AMG20932.1, AMG20933.1, AMG20934.1 -> Mixed, incl. Lipoic acid metabolism, and 5-Nucleotidase/apyrase
AMG20928.1, AMG20930.1, AMG20931.1, AMG20932.1, AMG20933.1, AMG20934.1 -> Mixed, incl. 5-Nucleotidase/apyrase, and Oxidoreductase activity, acting on single donors with incorporation of molecular oxygen
lipL, lipM, AMG20505.1, AMG20840.1, lipA -> Lipoic acid metabolism
AMG18886.1, AL528_01690, brnQ, AMG19012.1, AMG19067.1, AMG19102.1, AMG19320.1, AL528_03470, AMG19322.1, AMG19323.1, AMG19571.1, AMG19572.1, AMG19573.1, AMG19574.1, AMG20770.1, AMG20865.1 -> Mostly uncharacterized, incl. Iron-dependent Transcriptional regulator, and NAD(P)H-binding
AMG18886.1, AMG19320.1, AL528_03470, AMG19322.1, AMG19323.1, AMG20770.1 -> Mixed, incl. Elongation factor, and KR domain
AMG19067.1, AMG19102.1, AMG19571.1, AMG19572.1, AMG19573.1, AMG19574.1, AMG20865.1 -> Mixed, incl. Iron-dependent Transcriptional regulator, and NAD(P)H-binding
AMG21027.1, AMG19017.1, AMG19098.1, AMG19166.1, AMG19167.1, AMG19223.1, AL528_03160, AMG19268.1, AMG19269.1, AMG19392.1, AMG19393.1, AMG19416.1, AMG19417.1, AMG19419.1, AMG19420.1, AMG19421.1, AMG19422.1, AMG19559.1, AMG21054.1, AMG19624.1, AMG19625.1, AMG19626.1, AMG19627.1, AMG19785.1, AMG19786.1, AMG19787.1, AMG19788.1, AMG19789.1, sepA, AMG19791.1, AMG20520.1 -> Mixed, incl. Major facilitator superfamily, and Bacterial regulatory proteins, tetR family
AMG21027.1, AMG19017.1, AMG19098.1, AMG19167.1, AMG19416.1, AMG19417.1, AMG19419.1, AMG19420.1, AMG19421.1, AMG19422.1, AMG19559.1, AMG21054.1, AMG19624.1, AMG19625.1, AMG19626.1, AMG19627.1, AMG19785.1, AMG19786.1, AMG19787.1, AMG19788.1, AMG19789.1, sepA, AMG19791.1 -> Mixed, incl. Drug resistance transporter EmrB-like, and Bacterial regulatory proteins, tetR family
AMG21027.1, AMG19098.1, AMG19167.1, AMG19416.1, AMG19417.1, AMG19419.1, AMG19420.1, AMG19421.1, AMG19422.1, AMG19559.1, AMG21054.1, AMG19624.1, AMG19625.1, AMG19626.1, AMG19627.1 -> Mixed, incl. Drug resistance transporter EmrB-like, and Bacterial regulatory proteins, tetR family
AMG21027.1, AMG19098.1, AMG19625.1, AMG19626.1, AMG19627.1 -> Drug resistance transporter EmrB-like, and Transcriptional regulator C-terminal region
AMG19167.1, AMG19419.1, AMG19420.1, AMG19421.1, AMG19422.1 -> Mixed, incl. Putative esterase, and Amidohydrolase
AMG19017.1, AMG19785.1, AMG19786.1, AMG19787.1, AMG19788.1, AMG19789.1, sepA, AMG19791.1 -> Mixed, incl. Metallochaperone activity, and UDP-glucose metabolic process
AMG19166.1, AL528_03160, AMG19268.1, AMG19269.1, AMG20520.1 -> Mixed, incl. CAP domain, and HTH domain
AMG18732.1, AMG18733.1, AMG18734.1, queC, queD, queE, AMG18740.1, AMG18741.1, AMG18871.1, bshB2, folE2, AMG19397.1, AMG19412.1 -> Glycosyl compound biosynthetic process, and Cyclophilin-like domain superfamily
AMG18734.1, queC, queD, queE, AMG18740.1 -> Queuosine biosynthesis, and Amino-transferase class IV
AMG18846.1, AMG18847.1, mvaD, mvk, AL528_01095, AMG18917.1, AMG18918.1, AMG18919.1, AMG18920.1, AL528_02815, AMG19210.1, AMG19211.1, crtI, AMG19213.1, AMG19214.1, crtI-2, AMG19425.1, AMG19426.1, AMG19427.1, ppk, ppx, AMG19517.1, AMG21052.1, fni, yfkAB -> Mixed, incl. Isoprenoid metabolic process, and Synthesis and degradation of ketone bodies
AMG18846.1, AMG18847.1, mvaD, mvk, AL528_01095, AMG18917.1, AMG18918.1, AMG18919.1, AMG18920.1, AMG19425.1, AMG19426.1, AMG19427.1, fni, yfkAB -> Terpenoid backbone biosynthesis, and Anaerobic glutamate catabolic process
AMG18847.1, mvaD, mvk, AMG19425.1, AMG19426.1, AMG19427.1, fni -> Terpenoid backbone biosynthesis
AL528_01095, AMG18917.1, AMG18918.1, AMG18919.1, AMG18920.1 -> Anaerobic glutamate catabolic process, and Peptidyl-serine acetylation
AL528_02815, AMG19210.1, AMG19211.1, crtI, AMG19213.1, AMG19214.1, crtI-2, ppk, ppx, AMG19517.1, AMG21052.1 -> Mixed, incl. Carotenoid metabolic process, and NAD(P)-binding domain
AMG19211.1, crtI, AMG19213.1, AMG19214.1, crtI-2 -> Carotenoid metabolic process
